L-tryptophan biosynthesis in Methanomethylovorans hollandica DSM 15978

Class: Amino-acid biosynthesis. Proteins placed by automatic annotation (unreviewed entries).

Sub-pathway: L-tryptophan from chorismate
Step 1 of 5: anthranilate synthase (EC 4.1.3.27). Genes: trpE (Metho_2183, L0KZ26)
  chorismate + L-glutamine = anthranilate + pyruvate + L-glutamate + H(+) [RHEA:21732]
Step 2 of 5: anthranilate phosphoribosyltransferase (EC 2.4.2.18). Genes: trpD (Metho_2185, L0L1T3)
  N-(5-phospho-beta-D-ribosyl)anthranilate + diphosphate = 5-phospho-alpha-D-ribose 1-diphosphate + anthranilate [RHEA:11768]
Step 3 of 5: phosphoribosylanthranilate isomerase (EC 5.3.1.24). Genes: trpF (Metho_2184, L0KY34)
  N-(5-phospho-beta-D-ribosyl)anthranilate = 1-(2-carboxyphenylamino)-1-deoxy-D-ribulose 5-phosphate [RHEA:21540]
Step 4 of 5: indole-3-glycerol-phosphate synthase (EC 4.1.1.48). Genes: Metho_0865 (L0KYF4)
  1-(2-carboxyphenylamino)-1-deoxy-D-ribulose 5-phosphate + H(+) = (1S,2R)-1-C-(indol-3-yl)glycerol 3-phosphate + CO2 + H2O [RHEA:23476]
Step 5 of 5: tryptophan synthase (EC 4.2.1.20). Genes: trpB (Metho_0863, L0KVE2), trpA (Metho_0862, L0KWM5), trpB (Metho_1857, L0KX63)
  (1S,2R)-1-C-(indol-3-yl)glycerol 3-phosphate + L-serine = D-glyceraldehyde 3-phosphate + L-tryptophan + H2O [RHEA:10532]
